MapMan bin: Protein biosynthesis > organelle translation machineries > translation elongation > EF-Tu elongation factor
Species: Ostreococcus lucimarinus
Database: MapMan bin assignment (Mercator4 X4, Ensembl Plants 39)
Identifier: 17.6.4.1
Parent bin: Protein biosynthesis > organelle translation machineries > translation elongation

Genes assigned to this bin (1):
- TufM (Translation elongation factor, mitochondrial)
